serine racemization

Organism: Arabidopsis lyrata
Source: AlyrataCyc enzyme list, placed on PMN pathways by enzyme name (computationally predicted pathway/genome database)

Identifier: PWY-8140
Pathway class: Other Amino Acid Biosynthesis
Evidence in the reference record: experimental

Reaction steps:
1. L-serine <=> D-serine (EC 5.1.1.10, 5.1.1.18; 5.1.1.18-RXN)
   enzyme: serine racemase, encoded by AL6G46210

Genes (1): AL6G46210
